MapMan bin: Protein biosynthesis > ribosome biogenesis > rRNA biosynthesis > post-transcriptional rRNA modification > pseudouridylation > rRNA pseudouridine synthase (RsuA)
Species: Oropetium thomaeum
Database: MapMan bin assignment (PLAZA 5.0)
Identifier: 17.1.1.2.2.2
Parent bin: Protein biosynthesis > ribosome biogenesis > rRNA biosynthesis > post-transcriptional rRNA modification > pseudouridylation

Genes assigned to this bin (1):
- Ot_Chr4_g00111
